# Fatty acid biosynthesis - Oryx dammah (scimitar-horned oryx)
KEGG pathway oda00061
Organism: Oryx dammah (scimitar-horned oryx) (Eukaryotes > Animals > Mammals > Artiodactyla)
Projected from a reference pathway through KEGG orthologs, so not all of it need apply to this organism.
Class: Metabolism > Lipid metabolism

[Fatty acid biosynthesis, elongation (module M00083, complete in this genome)]
(1) Acetyl-[acyl-carrier protein] + Malonyl-[acyl-carrier protein] => Acetoacetyl-[acp]. Acetyl-[acyl-carrier protein] + Malonyl-[acyl-carrier protein] <=> Acetoacetyl-[acp] + CO2 + Acyl-carrier protein (R04355, EC 2.3.1.179, 2.3.1.85). Catalysed by fatty acid synthase, animal type: FASN (120866858); 3-oxoacyl-[acyl-carrier-protein] synthase II: OXSM (120865882).
(2) Acetoacetyl-[acp] <=> (3R)-3-Hydroxybutanoyl-[acyl-carrier protein]. (3R)-3-Hydroxybutanoyl-[acyl-carrier protein] + NADP+ <=> Acetoacetyl-[acp] + NADPH + H+ (R04533, EC 2.3.1.85, 1.1.1.-). Catalysed by fatty acid synthase, animal type: FASN; carbonyl reductase 4 / 3-oxoacyl-[acyl-carrier protein] reductase beta subunit: CBR4 (120854407).
(3) (3R)-3-Hydroxybutanoyl-[acyl-carrier protein] <=> But-2-enoyl-[acyl-carrier protein]. (3R)-3-Hydroxybutanoyl-[acyl-carrier protein] <=> But-2-enoyl-[acyl-carrier protein] + H2O (R04428, EC 2.3.1.85, 4.2.1.-). Catalysed by fatty acid synthase, animal type: FASN; 3-hydroxyacyl-thioester dehydratase, animal type: 120851377, HTD2 (120867978).
(4) But-2-enoyl-[acyl-carrier protein] <=> Butyryl-[acp]. Butyryl-[acp] + NADP+ <=> But-2-enoyl-[acyl-carrier protein] + NADPH + H+ (R04430, EC 2.3.1.85, 1.3.1.-). Catalysed by fatty acid synthase, animal type: FASN; mitochondrial enoyl-[acyl-carrier protein] reductase / trans-2-enoyl-CoA reductase: MECR (120855138).
(5) Butyryl-[acp] + Malonyl-[acyl-carrier protein] => 3-Oxohexanoyl-[acp]. Butyryl-[acp] + Malonyl-[acyl-carrier protein] <=> 3-Oxohexanoyl-[acp] + CO2 + Acyl-carrier protein (R04952, EC 2.3.1.179, 2.3.1.85). Catalysed by fatty acid synthase, animal type: FASN; 3-oxoacyl-[acyl-carrier-protein] synthase II: OXSM.
(6) 3-Oxohexanoyl-[acp] <=> (3R)-3-Hydroxyhexanoyl-[acyl-carrier protein]. (3R)-3-Hydroxyhexanoyl-[acyl-carrier protein] + NADP+ <=> 3-Oxohexanoyl-[acp] + NADPH + H+ (R04953, EC 2.3.1.85, 1.1.1.-). Catalysed by fatty acid synthase, animal type: FASN; carbonyl reductase 4 / 3-oxoacyl-[acyl-carrier protein] reductase beta subunit: CBR4.
(7) (3R)-3-Hydroxyhexanoyl-[acyl-carrier protein] <=> trans-Hex-2-enoyl-[acp]. (3R)-3-Hydroxyhexanoyl-[acyl-carrier protein] <=> trans-Hex-2-enoyl-[acp] + H2O (R04954, EC 2.3.1.85, 4.2.1.-). Catalysed by fatty acid synthase, animal type: FASN; 3-hydroxyacyl-thioester dehydratase, animal type: 120851377, HTD2.
(8) trans-Hex-2-enoyl-[acp] <=> Hexanoyl-[acp]. Hexanoyl-[acp] + NADP+ <=> trans-Hex-2-enoyl-[acp] + NADPH + H+ (R04956, EC 2.3.1.85, 1.3.1.-). Catalysed by fatty acid synthase, animal type: FASN; mitochondrial enoyl-[acyl-carrier protein] reductase / trans-2-enoyl-CoA reductase: MECR.
(9) Hexanoyl-[acp] + Malonyl-[acyl-carrier protein] => 3-Oxooctanoyl-[acp]. Hexanoyl-[acp] + Malonyl-[acyl-carrier protein] <=> 3-Oxooctanoyl-[acp] + CO2 + Acyl-carrier protein (R04957, EC 2.3.1.179, 2.3.1.85). Catalysed by fatty acid synthase, animal type: FASN; 3-oxoacyl-[acyl-carrier-protein] synthase II: OXSM.
(10) 3-Oxooctanoyl-[acp] <=> (3R)-3-Hydroxyoctanoyl-[acyl-carrier protein]. (3R)-3-Hydroxyoctanoyl-[acyl-carrier protein] + NADP+ <=> 3-Oxooctanoyl-[acp] + NADPH + H+ (R04536, EC 2.3.1.85, 1.1.1.-). Catalysed by fatty acid synthase, animal type: FASN; carbonyl reductase 4 / 3-oxoacyl-[acyl-carrier protein] reductase beta subunit: CBR4.
(11) (3R)-3-Hydroxyoctanoyl-[acyl-carrier protein] <=> trans-Oct-2-enoyl-[acp]. (3R)-3-Hydroxyoctanoyl-[acyl-carrier protein] <=> trans-Oct-2-enoyl-[acp] + H2O (R04537, EC 2.3.1.85, 4.2.1.-). Catalysed by fatty acid synthase, animal type: FASN; 3-hydroxyacyl-thioester dehydratase, animal type: 120851377, HTD2.
(12) trans-Oct-2-enoyl-[acp] <=> Octanoyl-[acp]. Octanoyl-[acp] + NADP+ <=> trans-Oct-2-enoyl-[acp] + NADPH + H+ (R04959, EC 2.3.1.85, 1.3.1.-). Catalysed by fatty acid synthase, animal type: FASN; mitochondrial enoyl-[acyl-carrier protein] reductase / trans-2-enoyl-CoA reductase: MECR.
(13) Octanoyl-[acp] + Malonyl-[acyl-carrier protein] => 3-Oxodecanoyl-[acp]. Octanoyl-[acp] + Malonyl-[acyl-carrier protein] <=> 3-Oxodecanoyl-[acp] + CO2 + Acyl-carrier protein (R04960, EC 2.3.1.179, 2.3.1.85). Catalysed by fatty acid synthase, animal type: FASN; 3-oxoacyl-[acyl-carrier-protein] synthase II: OXSM.
(14) 3-Oxodecanoyl-[acp] <=> (3R)-3-Hydroxydecanoyl-[acyl-carrier protein]. (3R)-3-Hydroxydecanoyl-[acyl-carrier protein] + NADP+ <=> 3-Oxodecanoyl-[acp] + NADPH (R04534, EC 2.3.1.85, 1.1.1.-). Catalysed by fatty acid synthase, animal type: FASN; carbonyl reductase 4 / 3-oxoacyl-[acyl-carrier protein] reductase beta subunit: CBR4.
(15) (3R)-3-Hydroxydecanoyl-[acyl-carrier protein] <=> trans-Dec-2-enoyl-[acp]. (3R)-3-Hydroxydecanoyl-[acyl-carrier protein] <=> trans-Dec-2-enoyl-[acp] + H2O (R04535, EC 2.3.1.85, 4.2.1.-). Catalysed by fatty acid synthase, animal type: FASN; 3-hydroxyacyl-thioester dehydratase, animal type: 120851377, HTD2.
(16) trans-Dec-2-enoyl-[acp] <=> Decanoyl-[acp]. Decanoyl-[acp] + NADP+ <=> trans-Dec-2-enoyl-[acp] + NADPH + H+ (R04962, EC 2.3.1.85, 1.3.1.-). Catalysed by fatty acid synthase, animal type: FASN; mitochondrial enoyl-[acyl-carrier protein] reductase / trans-2-enoyl-CoA reductase: MECR.
(17) Decanoyl-[acp] + Malonyl-[acyl-carrier protein] => 3-Oxododecanoyl-[acp]. Decanoyl-[acp] + Malonyl-[acyl-carrier protein] <=> 3-Oxododecanoyl-[acp] + CO2 + Acyl-carrier protein (R04963, EC 2.3.1.179, 2.3.1.85). Catalysed by fatty acid synthase, animal type: FASN; 3-oxoacyl-[acyl-carrier-protein] synthase II: OXSM.
(18) 3-Oxododecanoyl-[acp] <=> (3R)-3-Hydroxydodecanoyl-[acyl-carrier protein]. (3R)-3-Hydroxydodecanoyl-[acyl-carrier protein] + NADP+ <=> 3-Oxododecanoyl-[acp] + NADPH + H+ (R04964, EC 2.3.1.85, 1.1.1.-). Catalysed by fatty acid synthase, animal type: FASN; carbonyl reductase 4 / 3-oxoacyl-[acyl-carrier protein] reductase beta subunit: CBR4.
(19) (3R)-3-Hydroxydodecanoyl-[acyl-carrier protein] <=> trans-Dodec-2-enoyl-[acp]. (3R)-3-Hydroxydodecanoyl-[acyl-carrier protein] <=> trans-Dodec-2-enoyl-[acp] + H2O (R04965, EC 2.3.1.85, 4.2.1.-). Catalysed by fatty acid synthase, animal type: FASN; 3-hydroxyacyl-thioester dehydratase, animal type: 120851377, HTD2.
(20) trans-Dodec-2-enoyl-[acp] <=> Dodecanoyl-[acyl-carrier protein]. Dodecanoyl-[acyl-carrier protein] + NADP+ <=> trans-Dodec-2-enoyl-[acp] + NADPH + H+ (R04725, EC 2.3.1.85, 1.3.1.-). Catalysed by fatty acid synthase, animal type: FASN; mitochondrial enoyl-[acyl-carrier protein] reductase / trans-2-enoyl-CoA reductase: MECR.
(21) Dodecanoyl-[acyl-carrier protein] + Malonyl-[acyl-carrier protein] => 3-Oxotetradecanoyl-[acp]. Dodecanoyl-[acyl-carrier protein] + Malonyl-[acyl-carrier protein] <=> 3-Oxotetradecanoyl-[acp] + CO2 + Acyl-carrier protein (R04726, EC 2.3.1.179, 2.3.1.85). Catalysed by fatty acid synthase, animal type: FASN; 3-oxoacyl-[acyl-carrier-protein] synthase II: OXSM.
(22) 3-Oxotetradecanoyl-[acp] <=> (3R)-3-Hydroxytetradecanoyl-[acyl-carrier protein]. (3R)-3-Hydroxytetradecanoyl-[acyl-carrier protein] + NADP+ <=> 3-Oxotetradecanoyl-[acp] + NADPH + H+ (R04566, EC 2.3.1.85, 1.1.1.-). Catalysed by fatty acid synthase, animal type: FASN; carbonyl reductase 4 / 3-oxoacyl-[acyl-carrier protein] reductase beta subunit: CBR4.
(23) (3R)-3-Hydroxytetradecanoyl-[acyl-carrier protein] <=> trans-Tetradec-2-enoyl-[acp]. (3R)-3-Hydroxytetradecanoyl-[acyl-carrier protein] <=> trans-Tetradec-2-enoyl-[acp] + H2O (R04568, EC 2.3.1.85, 4.2.1.-). Catalysed by fatty acid synthase, animal type: FASN; 3-hydroxyacyl-thioester dehydratase, animal type: 120851377, HTD2.
(24) trans-Tetradec-2-enoyl-[acp] <=> Tetradecanoyl-[acp]. Tetradecanoyl-[acp] + NADP+ <=> trans-Tetradec-2-enoyl-[acp] + NADPH + H+ (R04967, EC 2.3.1.85, 1.3.1.-). Catalysed by fatty acid synthase, animal type: FASN; mitochondrial enoyl-[acyl-carrier protein] reductase / trans-2-enoyl-CoA reductase: MECR.
(25) Tetradecanoyl-[acp] + Malonyl-[acyl-carrier protein] => 3-Oxohexadecanoyl-[acp]. Tetradecanoyl-[acp] + Malonyl-[acyl-carrier protein] <=> 3-Oxohexadecanoyl-[acp] + CO2 + Acyl-carrier protein (R04968, EC 2.3.1.179, 2.3.1.85). Catalysed by fatty acid synthase, animal type: FASN; 3-oxoacyl-[acyl-carrier-protein] synthase II: OXSM.
(26) 3-Oxohexadecanoyl-[acp] <=> (3R)-3-Hydroxypalmitoyl-[acyl-carrier protein]. (3R)-3-Hydroxypalmitoyl-[acyl-carrier protein] + NADP+ <=> 3-Oxohexadecanoyl-[acp] + NADPH + H+ (R04543, EC 2.3.1.85, 1.1.1.-). Catalysed by fatty acid synthase, animal type: FASN; carbonyl reductase 4 / 3-oxoacyl-[acyl-carrier protein] reductase beta subunit: CBR4.
(27) (3R)-3-Hydroxypalmitoyl-[acyl-carrier protein] <=> trans-Hexadec-2-enoyl-[acp]. (3R)-3-Hydroxypalmitoyl-[acyl-carrier protein] <=> trans-Hexadec-2-enoyl-[acp] + H2O (R04544, EC 2.3.1.85, 4.2.1.-). Catalysed by fatty acid synthase, animal type: FASN; 3-hydroxyacyl-thioester dehydratase, animal type: 120851377, HTD2.
(28) trans-Hexadec-2-enoyl-[acp] <=> Hexadecanoyl-[acp]. Hexadecanoyl-[acp] + NADP+ <=> trans-Hexadec-2-enoyl-[acp] + NADPH + H+ (R04970, EC 2.3.1.85, 1.3.1.-). Catalysed by fatty acid synthase, animal type: FASN; mitochondrial enoyl-[acyl-carrier protein] reductase / trans-2-enoyl-CoA reductase: MECR.

[Fatty acid biosynthesis, initiation (module M00082, complete in this genome)]
(1) Acetyl-CoA <=> Malonyl-CoA. ATP + Acetyl-CoA + HCO3- <=> ADP + Orthophosphate + Malonyl-CoA (R00742, EC 6.4.1.2). Catalysed by acetyl-CoA carboxylase / biotin carboxylase 2: ACACB (120871398); acetyl-CoA carboxylase / biotin carboxylase 1: ACACA (120866406).
(2) Malonyl-CoA => Malonyl-[acyl-carrier protein]. Malonyl-CoA + Acyl-carrier protein <=> CoA + Malonyl-[acyl-carrier protein] (R01626, EC 2.3.1.39, 2.3.1.85). Catalysed by [acyl-carrier-protein] S-malonyltransferase: MCAT (120857559); fatty acid synthase, animal type: FASN.
(3) From the substrate of step 1: Acetyl-CoA => Acetyl-[acyl-carrier protein]. Acetyl-CoA + Acyl-carrier protein <=> CoA + Acetyl-[acyl-carrier protein] (R01624, EC 2.3.1.85). Catalysed by fatty acid synthase, animal type: FASN.
(4) Acetyl-[acyl-carrier protein] + Malonyl-[acyl-carrier protein] => Acetoacetyl-[acp]. Reaction R04355 (FASN, OXSM), as in step 1 of module M00083.

[Further reactions]
  Hexadecanoic acid => Palmitoyl-CoA. ATP + Hexadecanoic acid + CoA <=> AMP + Palmitoyl-CoA + Diphosphate (R01280, EC 6.2.1.3). Catalysed by long-chain-fatty-acid---CoA ligase: ACSL4 (120881386), ACSL3 (120854467), ACSL6 (120864732), ACSL1 (120865725), ACSL5 (120873899); long-chain-fatty-acid---CoA ligase: ACSBG1 (120875508), ACSBG2 (120864877).
  Acyl-[acyl-carrier protein] + Malonyl-[acyl-carrier protein] => 3-Oxoacyl-[acyl-carrier protein]. Acyl-[acyl-carrier protein] + Malonyl-[acyl-carrier protein] <=> 3-Oxoacyl-[acyl-carrier protein] + CO2 + Acyl-carrier protein (R02768, EC 2.3.1.179). Catalysed by 3-oxoacyl-[acyl-carrier-protein] synthase II: OXSM.
  3-Oxoacyl-[acyl-carrier protein] <=> (3R)-3-Hydroxyacyl-[acyl-carrier protein]. (3R)-3-Hydroxyacyl-[acyl-carrier protein] + NADP+ <=> 3-Oxoacyl-[acyl-carrier protein] + NADPH + H+ (R02767, EC 1.1.1.-). Catalysed by carbonyl reductase 4 / 3-oxoacyl-[acyl-carrier protein] reductase beta subunit: CBR4.
  (3R)-3-Hydroxyacyl-[acyl-carrier protein] <=> trans-2,3-Dehydroacyl-[acyl-carrier protein]. (3R)-3-Hydroxyacyl-[acyl-carrier protein] <=> trans-2,3-Dehydroacyl-[acyl-carrier protein] + H2O (R10208, EC 4.2.1.-). Catalysed by 3-hydroxyacyl-thioester dehydratase, animal type: 120851377, HTD2.
  trans-2,3-Dehydroacyl-[acyl-carrier protein] <=> Acyl-[acyl-carrier protein]. Acyl-[acyl-carrier protein] + NADP+ <=> trans-2,3-Dehydroacyl-[acyl-carrier protein] + NADPH + H+ (R01404, EC 1.3.1.-). Catalysed by fatty acid synthase, animal type: FASN; mitochondrial enoyl-[acyl-carrier protein] reductase / trans-2-enoyl-CoA reductase: MECR.
  Hexadecanoyl-[acp] + Malonyl-[acyl-carrier protein] => 3-Oxostearoyl-[acp]. Hexadecanoyl-[acp] + Malonyl-[acyl-carrier protein] <=> 3-Oxostearoyl-[acp] + Acyl-carrier protein + CO2 (R07762, EC 2.3.1.179). Catalysed by 3-oxoacyl-[acyl-carrier-protein] synthase II: OXSM.
  Octanoyl-[acp] => Octanoic acid. Octanoyl-[acp] + H2O <=> Acyl-carrier protein + Octanoic acid (R08157, EC 3.1.2.21). Catalysed by medium-chain acyl-[acyl-carrier-protein] hydrolase: OLAH (120868612).
  Decanoyl-[acp] => Decanoic acid. Decanoyl-[acp] + H2O <=> Acyl-carrier protein + Decanoic acid (R08158, EC 3.1.2.21). Catalysed by medium-chain acyl-[acyl-carrier-protein] hydrolase: OLAH.
  Dodecanoyl-[acyl-carrier protein] => Dodecanoic acid. Dodecanoyl-[acyl-carrier protein] + H2O <=> Acyl-carrier protein + Dodecanoic acid (R04014, EC 3.1.2.21). Catalysed by medium-chain acyl-[acyl-carrier-protein] hydrolase: OLAH.
  Tetradecanoyl-[acp] => Tetradecanoic acid. Tetradecanoyl-[acp] + H2O <=> Acyl-carrier protein + Tetradecanoic acid (R08159, EC 3.1.2.14). Catalysed by fatty acid synthase, animal type: FASN.
  Hexadecanoyl-[acp] => Hexadecanoic acid. Hexadecanoyl-[acp] + H2O <=> Acyl-carrier protein + Hexadecanoic acid (R01706, EC 2.3.1.85). Catalysed by fatty acid synthase, animal type: FASN.
  Malonyl-CoA + Acetyl-CoA => Long-chain fatty acid. Acetyl-CoA + n Malonyl-CoA + 2n NADPH + 2n H+ <=> Long-chain fatty acid + n CO2 + 2n NADP+ + (n+1) CoA + n H2O (R05188, EC 2.3.1.85). Catalysed by fatty acid synthase, animal type: FASN.
  Long-chain fatty acid => Long-chain acyl-CoA. ATP + Long-chain fatty acid + CoA <=> AMP + Diphosphate + Long-chain acyl-CoA (R00390, EC 6.2.1.3). Catalysed by long-chain-fatty-acid---CoA ligase: ACSL4, ACSL3, ACSL6, ACSL1, ACSL5; long-chain-fatty-acid---CoA ligase: ACSBG1, ACSBG2.
  Malonate => Malonyl-CoA. ATP + Malonate + CoA <=> AMP + Diphosphate + Malonyl-CoA (R12300, EC 6.2.1.76, 6.2.1.-). Catalysed by malonyl-CoA/methylmalonyl-CoA synthetase: ACSF3 (120872950).
  Long-chain acyl-[acyl-carrier protein] => Long-chain fatty acid. Long-chain acyl-[acyl-carrier protein] + H2O <=> Acyl-carrier protein + Long-chain fatty acid (R12329, EC 3.1.2.21). Catalysed by medium-chain acyl-[acyl-carrier-protein] hydrolase: OLAH.

[Other genes on the map]
  HSD17B8 (120869852): estradiol 17-beta-dehydrogenase 8 isoform X1 [K13370; EC 1.1.1.62, 1.1.1.239]

[Compounds on the reference map, across all species]
Acetyl-CoA; Malonyl-CoA; Palmitoyl-CoA; Acyl-[acyl-carrier protein]; Acyl-carrier protein; Hexadecanoic acid; Malonate; Long-chain fatty acid; 3-Oxoacyl-[acyl-carrier protein]; trans-2,3-Dehydroacyl-[acyl-carrier protein]; (9Z)-Octadecenoic acid; Oleoyl-[acyl-carrier protein]; Malonyl-[acyl-carrier protein]; (3R)-3-Hydroxyacyl-[acyl-carrier protein]; Octadecanoic acid; Decanoic acid; Dodecanoic acid; Long-chain acyl-CoA; Acetyl-[acyl-carrier protein]; Octadecanoyl-[acyl-carrier protein]; cis-Dec-3-enoyl-[acp]; But-2-enoyl-[acyl-carrier protein]; (3R)-3-Hydroxybutanoyl-[acyl-carrier protein]; (3R)-3-Hydroxydecanoyl-[acyl-carrier protein]; (3R)-3-Hydroxyoctanoyl-[acyl-carrier protein]; (3R)-3-Hydroxypalmitoyl-[acyl-carrier protein]; (3R)-3-Hydroxytetradecanoyl-[acyl-carrier protein]; Dodecanoyl-[acyl-carrier protein]; Acetoacetyl-[acp]; Butyryl-[acp]; 3-Oxohexanoyl-[acp]; (3R)-3-Hydroxyhexanoyl-[acyl-carrier protein]; trans-Hex-2-enoyl-[acp]; Hexanoyl-[acp]; 3-Oxooctanoyl-[acp]; trans-Oct-2-enoyl-[acp]; Octanoyl-[acp]; 3-Oxodecanoyl-[acp]; trans-Dec-2-enoyl-[acp]; Decanoyl-[acp]; 3-Oxododecanoyl-[acp]; (3R)-3-Hydroxydodecanoyl-[acyl-carrier protein]; trans-Dodec-2-enoyl-[acp]; 3-Oxotetradecanoyl-[acp]; trans-Tetradec-2-enoyl-[acp]; Tetradecanoyl-[acp]; 3-Oxohexadecanoyl-[acp]; trans-Hexadec-2-enoyl-[acp]; Hexadecanoyl-[acp]; Octanoic acid; Tetradecanoic acid; (9Z)-Hexadecenoic acid; 3-Oxostearoyl-[acp]; (3R)-3-Hydroxyoctadecanoyl-[acyl-carrier protein]; (2E)-Octadecenoyl-[acp]; Hexadecenoyl-[acyl-carrier protein]; Long-chain acyl-[acyl-carrier protein]; n-7 Unsaturated acyl-[acyl-carrier protein]

[Modules complete in this genome]
  beta-Oxidation, acyl-CoA synthesis (M00086)
  Fatty acid biosynthesis, initiation (M00082)
  Fatty acid biosynthesis, elongation (M00083)
  Fatty acid biosynthesis in mitochondria, animals (M00873)

[Related pathways]
  Citrate cycle (TCA cycle); Fatty acid elongation; Fatty acid degradation; beta-Alanine metabolism; Glycerolipid metabolism; Glycerophospholipid metabolism; Pyruvate metabolism; Lipoic acid metabolism
